Organism: Arabidopsis thaliana
Source: MapMan bin assignment (MapMan store resource 532)

Protein factor (1):
AT2G43370

Protein factor (1):
AT3G04160

Protein factor (1):
- AT2G46200 (U11/U12 small nuclear ribonucleoprotein)

MapMan bin: RNA processing > pre-RNA splicing > U12-type-intron-specific minor spliceosome > U11 small nuclear ribonucleoprotein particle (snRNP)
Identifier: 16.1.2.1
Parent bin: RNA processing > pre-RNA splicing > U12-type-intron-specific minor spliceosome
Child terms with annotated genes: RNA processing > pre-RNA splicing > U12-type-intron-specific minor spliceosome > U11 small nuclear ribonucleoprotein particle (snRNP) > protein factor (U11-35K) (1); RNA processing > pre-RNA splicing > U12-type-intron-specific minor spliceosome > U11 small nuclear ribonucleoprotein particle (snRNP) > protein factor (U11-48K) (1); RNA processing > pre-RNA splicing > U12-type-intron-specific minor spliceosome > U11 small nuclear ribonucleoprotein particle (snRNP) > protein factor (U11-59K) (1)
